RNA processing > organelle machinery > RNA modification > C-to-U RNA editing > PPR-type RNA editing factor activities > RNA editing factor (OTP86)
Durio zibethinus, MapMan bin assignment (PLAZA 5.0)

Identifier: 16.11.3.3.4.51
Parent bin: RNA processing > organelle machinery > RNA modification > C-to-U RNA editing > PPR-type RNA editing factor activities

Genes assigned to this bin (1):
- Duzib138G1818
